Organism: Thalassobaculum litoreum DSM 18839. Proteins placed by automatic annotation (unreviewed entries).

Sub-pathway: CO(2) and NH(3) from urea (urease route)
Step 1 of 1: urease (EC 3.5.1.5). Genes: ureB (SAMN05660686_01202, A0A8G2BFL7), ureA (SAMN05660686_01201, A0A8G2BFM1)
  urea + 2 H2O + H(+) = hydrogencarbonate + 2 NH4(+) [RHEA:20557]

Pathway: urea degradation (nitrogen metabolism) in Thalassobaculum litoreum DSM 18839.
